Organism: Candidatus Chryseobacterium massiliense. Proteins placed by automatic annotation (unreviewed entries).

Sub-pathway: (S)-malate from isocitrate
Step 2 of 2: malate synthase (EC 2.3.3.9). Genes: DRF68_06035 (A0A3D9BDL7)
  glyoxylate + acetyl-CoA + H2O = (S)-malate + CoA + H(+) [RHEA:18181]

Pathway: glyoxylate cycle (carbohydrate metabolism) in Candidatus Chryseobacterium massiliense.
